MapMan bin: RNA biosynthesis > RNA polymerase III-dependent transcription > TFIIIb transcription factor complex > component BRF1
Species: Secale cereale
Database: MapMan bin assignment (PLAZA 5.0)
Identifier: 15.4.3.1
Parent bin: RNA biosynthesis > RNA polymerase III-dependent transcription > TFIIIb transcription factor complex

Genes assigned to this bin (5):
GWHGASIY026336, GWHGASIY026342, GWHGASIY013677, GWHGASIY004996, GWHGASIY000790
